# Necroptosis - Larus michahellis (yellow-legged gull)
KEGG pathway lmic04217
Organism: Larus michahellis (yellow-legged gull) (Eukaryotes > Animals > Birds > other Neoaves)
Genes are placed on KEGG's reference pathway by orthology. The organism may not use every step.
Only part of this genome's gene assignments is listed here.
Class: Cellular Processes > Cell growth and death

Necroptosis is a programmed form of necrosis. It can be initiated by different stimuli, such as tumor necrosis factor (TNF), TNF-related apoptosis-inducing ligand (TRAIL), Fas ligand (FasL), interferon (IFN), LPS, viral DNA or RNA, DNA-damage agent and requires the kinase activity of receptor-interacting protein 1 (RIPK1) and RIPK3. Its execution involves ROS generation, calcium overload, the opening of the mitochondrial permeability transition pore, mitochondrial fission, inflammatory response and chromatinolysis. Necroptosis participates in many pathogenesis of diseases, including neurological diseases, retinal disorders, acute kidney injury, inflammatory diseases and microbial infections.

Interactions and regulation (reference wiring, genes placed by orthology):
Key: -> activation, -| inhibition, => induced expression, =| repressed expression, --- binding, -+- dissociation, ..> indirect effect, -/- lost interaction, ... state change.
CYBB -> CAMK2B group (CAMK2B, CAMK2D, CAMK2G, CAMK2A)
CAMK2B group -> the complex of SLC25A4/SLC25A5/SLC25A6 + VDAC1/VDAC2/VDAC3 + PPID (indirect effect)
TNFSF10 -> TNFRSF10B
TNFRSF10B -> RIPK1
TNFRSF1A -> TRADD
TRADD --- TRAF2/TRAF5; RIPK1
TRAF2/TRAF5 --- the complex of BIRC2/XIAP + SHARPIN
the complex of BIRC2/XIAP + SHARPIN -| RIPK1 (ubiquitination)
SHARPIN --- BIRC2/XIAP; SPATA2L/SPATA2
SPATA2L/SPATA2 -> CYLD/141739866 [CYLD]
CYLD/141739866 [CYLD] -> RIPK1
FADD --- CASP8
CASP8 -| CYLD/141739866 [CYLD]; RIPK1
CFLAR -| CASP8
the complex of VDAC1/VDAC2/VDAC3 + PPID --- SLC25A4/SLC25A5/SLC25A6
FASLG -> FAS
IFNG/141736217 [IFNA]/141736172 [IFNB] -> IFNAR1 group (IFNAR1, IFNAR2, IFNGR1, IFNGR2)
IFNAR1 group -> JAK1 group (JAK1, JAK2, JAK3, TYK2)
JAK1 group -> STAT1 group (STAT1, STAT2, STAT3, STAT4, STAT6, 141732499 [STAT5B])
STAT1 group => EIF2AK2; RIPK1
RIPK1 -| SLC25A4/SLC25A5/SLC25A6 (indirect effect)
EIF2AK2 -> RIPK1
SQSTM1 -> RIPK1
HSP90AB1/HSP90AA1 -> RIPK1
Calcium cation -> 141741582 [PLA2G4]/141741583 [PLA2G4]; CAPN1/CAPN11/141740395 [CAPN2]
MAPK10/MAPK8/MAPK9 -| FTH1 (indirect effect)
PARP1 -> Calcium cation
CAPN1/CAPN11/141740395 [CAPN2] -> BID
TLR3 -> 141734277 [TRIF]
HSP90AB1/HSP90AA1 -> MLKL
MLKL -> PGAM5
PGAM5 -> DNM1L (dephosphorylation)
CHMP2B group (CHMP2B, CHMP4B, CHMP4C, CHMP6, VPS4B, VPS4A, CHMP1A, CHMP1B, CHMP5, CHMP7) --- MLKL
MLKL -> TRPM7
141746517 [CASP1] -> 141733292 [IL1B]

Genes:
GLUD1 (141744314): glutamate dehydrogenase (NAD(P)+) [K00261; EC 1.4.1.3]
141749765: glutamate dehydrogenase (NAD(P)+) [K00261; EC 1.4.1.3]
FTH1 (141742896): ferritin heavy chain [K00522; EC 1.16.3.1]
PYGB (141740306): glycogen phosphorylase [K00688; EC 2.4.1.1]
PYGL (141742093): glycogen phosphorylase [K00688; EC 2.4.1.1]
CAPN1 (141735385): calpain-1 [K01367; EC 3.4.22.52]
CAPN11 (141740693): calpain-1 [K01367; EC 3.4.22.52]
141746517: caspase-1-like isoform X1 [K01370; EC 3.4.22.36]
GLUL (141747851): glutamine synthetase [K01915; EC 6.3.1.2]
141751537: glutamine synthetase [K01915; EC 6.3.1.2]
BCL2 (141739245): apoptosis regulator Bcl-2 [K02161]
FADD (141742876): FAS-associated death domain protein [K02373]
RIPK1 (141739222): receptor-interacting serine/threonine-protein kinase 1 [K02861; EC 2.7.11.1]
TNFRSF1A (141745934): tumor necrosis factor receptor superfamily member 1A [K03158]
TRADD (141741962): tumor necrosis factor receptor type 1-associated DEATH domain protein [K03171]
TRAF2 (141751728): TNF receptor-associated factor 2 [K03173; EC 2.3.2.27]
PPIA (141733296): peptidyl-prolyl cis-trans isomerase A (cyclophilin A) [K03767; EC 5.2.1.8]
141740395: calpain-2 [K03853; EC 3.4.22.53]
HSP90AB1 (141740688): (RefSeq) heat shock protein HSP 90-beta [K04079]
HSP90AA1 (141742221): (RefSeq) heat shock protein HSP 90-alpha [K04079]
FASLG (141747445): tumor necrosis factor ligand superfamily member 6 [K04389]
FAS (141745195): tumor necrosis factor receptor superfamily member 6 [K04390]
CASP8 (141746665): caspase 8 [K04398; EC 3.4.22.61]
MAPK10 (141744006): mitogen-activated protein kinase 8/9/10 (c-Jun N-terminal kinase) [K04440; EC 2.7.11.24]
MAPK8 (141744685): mitogen-activated protein kinase 8/9/10 (c-Jun N-terminal kinase) [K04440; EC 2.7.11.24]
MAPK9 (141749674): mitogen-activated protein kinase 8/9/10 (c-Jun N-terminal kinase) [K04440; EC 2.7.11.24]
JAK2 (141736529): Janus kinase 2 [K04447; EC 2.7.10.2]
CAMK2B (141733490): calcium/calmodulin-dependent protein kinase (CaM kinase) II [K04515; EC 2.7.11.17]
CAMK2D (141743724): calcium/calmodulin-dependent protein kinase (CaM kinase) II [K04515; EC 2.7.11.17]
CAMK2G (141744722): calcium/calmodulin-dependent protein kinase (CaM kinase) II [K04515; EC 2.7.11.17]
CAMK2A (141750005): calcium/calmodulin-dependent protein kinase (CaM kinase) II [K04515; EC 2.7.11.17]
141733292: interleukin 1 beta [K04519]
IFNG (141737700): interferon gamma [K04687]
STAT3 (141732500): signal transducer and activator of transcription 3 [K04692]
TNFSF10 (141744918): tumor necrosis factor ligand superfamily member 10 [K04721]
TNFRSF10B (141733286): tumor necrosis factor receptor superfamily member 10A/B [K04722]
CFLAR (141746667): CASP8 and FADD-like apoptosis regulator [K04724]
XIAP (141748476): E3 ubiquitin-protein ligase XIAP [K04725; EC 2.3.2.27]
BID (141742504): BH3 interacting domain death agonist [K04726]
AIFM1 (141748147): apoptosis-inducing factor 1 [K04727; EC 1.-.-.-]
TRPM7 (141748865): transient receptor potential cation channel subfamily M member 7 [K04982; EC 2.7.11.1]
IFNAR1 (141748688): interferon receptor 1 [K05130]
IFNAR2 (141748655): interferon receptor 2 [K05131]
IFNGR1 (141740967): interferon gamma receptor 1 [K05132]
IFNGR2 (141748699): interferon gamma receptor 2 [K05133]
TLR3 (141743620): toll-like receptor 3 [K05401]
141736217: interferon alpha [K05414]
141736172: interferon beta [K05415]
141734277: toll-like receptor adapter molecule 1 [K05842]
VDAC1 (141749817): voltage-dependent anion channel protein 1 [K05862]
SLC25A4 (141743630): solute carrier family 25 (mitochondrial adenine nucleotide translocator), member 4/5/6/31 [K05863]
SLC25A5 (141748480): solute carrier family 25 (mitochondrial adenine nucleotide translocator), member 4/5/6/31 [K05863]
SLC25A6 (141751199): solute carrier family 25 (mitochondrial adenine nucleotide translocator), member 4/5/6/31 [K05863]
PPID (141744254): peptidyl-prolyl isomerase D [K05864; EC 5.2.1.8]
141739866: ubiquitin carboxyl-terminal hydrolase CYLD [K08601; EC 3.4.19.12]
CYLD (141741917): ubiquitin carboxyl-terminal hydrolase CYLD [K08601; EC 3.4.19.12]
MLKL (141743159): mixed lineage kinase domain-like [K08849; EC 2.7.11.1]
TRAF5 (141740592): TNF receptor-associated factor 5 [K09849]
TLR4 (141751693): (RefSeq) toll-like receptor 4 [K10160]
SHARPIN (141739894): RanBP-type and C3HC4-type zinc finger-containing protein 1 [K10630; EC 2.3.2.31]
HMGB1 (141735449): high mobility group protein B1 [K10802]
JAK1 (141747827): Janus kinase 1 [K11217; EC 2.7.10.2]
JAK3 (141734108): Janus kinase 3 [K11218; EC 2.7.10.2]
TYK2 (141734871): non-receptor tyrosine-protein kinase TYK2 [K11219; EC 2.7.10.2]
STAT1 (141746893): signal transducer and activator of transcription 1 [K11220]
STAT2 (141734030): signal transducer and activator of transcription 2 [K11221]
STAT4 (141746894): signal transducer and activator of transcription 4 [K11222]
141732499: signal transducer and activator of transcription 5B [K11224]
STAT6 (141733920): signal transducer and activator of transcription 6 [K11225]
TNFAIP3 (141740966): tumor necrosis factor, alpha-induced protein 3 [K11859; EC 3.4.19.12]
CHMP2B (141747963): (RefSeq) charged multivesicular body protein 2b [K12192]
CHMP4B (141750239): (RefSeq) charged multivesicular body protein 4b [K12194]
CHMP6 (141751203): (RefSeq) charged multivesicular body protein 6 [K12195]
VPS4B (141739243): (RefSeq) vacuolar protein sorting-associated protein 4B isoform X1 [K12196]
VPS4A (141741695): (RefSeq) vacuolar protein sorting-associated protein 4A [K12196]
CHMP1A (141741716): (RefSeq) charged multivesicular body protein 1a [K12197]
CHMP1B (141748416): (RefSeq) charged multivesicular body protein 1b [K12197]
CHMP5 (141739328): (RefSeq) charged multivesicular body protein 5 [K12198]
SMPD1 (141737019): sphingomyelin phosphodiesterase [K12350; EC 3.1.4.12]
141735325: apoptosis-associated speck-like protein containing a CARD [K12799]
SQSTM1 (141750060): (RefSeq) sequestosome-1 isoform X1 [K14381]
VDAC2 (141744844): voltage-dependent anion channel protein 2 [K15040]
VDAC3 (141733361): voltage-dependent anion channel protein 3 [K15041]
CHMP7 (141733308): (RefSeq) charged multivesicular body protein 7 [K15053]
PGAM5 (141750897): serine/threonine-protein phosphatase PGAM5 [K15637; EC 3.1.3.16]
BIRC2 (141736521): baculoviral IAP repeat-containing protein 2/3 [K16060]
EIF2AK2 (141740728): eukaryotic translation initiation factor 2-alpha kinase 2 [K16195; EC 2.7.11.1]
141741582: cytosolic phospholipase A2 epsilon-like [K16342; EC 3.1.1.4]
141741583: cytosolic phospholipase A2 epsilon-like [K16342; EC 3.1.1.4]
DNM1L (141741842): (RefSeq) dynamin-1-like protein isoform X1 [K17065; EC 3.6.5.5]
SPATA2L (141741857): spermatogenesis-associated protein 2 [K17595]
SPATA2 (141750114): spermatogenesis-associated protein 2 [K17595]
CYBB (141737887): (RefSeq) NADPH oxidase 2 [K21421; EC 1.-.-.-]
PARP1 (141740376): poly [ADP-ribose] polymerase 1 [K24070; EC 2.4.2.30]
CHMP4C (141739647): (RefSeq) charged multivesicular body protein 4c [K24782]
